Solute transport > channels > ligand-gated cation channel (GLR)
Chenopodium quinoa, MapMan bin assignment (PLAZA 5.0)

Identifier: 24.3.9
Parent bin: Solute transport > channels

Genes assigned to this bin (28):
- AUR62020300
- LOC110730029 (glutamate receptor 2.1-like)
- LOC110732513 (glutamate receptor 2.1-like)
- AUR62019096
- AUR62035837
- AUR62035834
- AUR62025050
- AUR62027639
- AUR62035835
- LOC110740293 (glutamate receptor 3.4-like)
- AUR62043527
- AUR62035147
- LOC110712482 (glutamate receptor 2.8-like)
- AUR62016569
- LOC110728881 (glutamate receptor 2.7-like)
- AUR62005708
- LOC110690819 (glutamate receptor 2.8-like)
- LOC110712790 (glutamate receptor 3.3-like)
- AUR62037699
- AUR62028847
- AUR62003739
- AUR62014353
- AUR62043526
- AUR62005223
- AUR62037700
- AUR62010175
- LOC110703464 (glutamate receptor 3.6-like)
- LOC110681841 (glutamate receptor 3.2-like)
